Clusters of the STRING functional association network
Organism: Malus domestica

Mixed, incl. Peptidase M10A, and HAT, C-terminal dimerisation domain: DVH24_027922, DVH24_037156, DVH24_016398, DVH24_012849, DVH24_012851, DVH24_004574, DVH24_022241, DVH24_042269, DVH24_031825, DVH24_020999, DVH24_020975, DVH24_023874, DVH24_025073, DVH24_023997, DVH24_035707, DVH24_008809, DVH24_035638, DVH24_036051, DVH24_021540, DVH24_001234, DVH24_021543, DVH24_003018, DVH24_026697, DVH24_002844, DVH24_003034, DVH24_006549, DVH24_023342, DVH24_023228, DVH24_022267
Mostly uncharacterized, incl. PGBD-like superfamily, and Fasciclin domain: DVH24_027922, DVH24_016398, DVH24_012849, DVH24_004574, DVH24_022241, DVH24_042269, DVH24_031825, DVH24_020999, DVH24_020975, DVH24_025073, DVH24_023997, DVH24_035707, DVH24_008809, DVH24_035638, DVH24_036051, DVH24_001234, DVH24_021543, DVH24_026697, DVH24_002844, DVH24_003034, DVH24_006549, DVH24_023342, DVH24_023228, DVH24_022267
Mixed, incl. PWWP domain, and mRNA biogenesis factor: DVH24_027922, DVH24_004574, DVH24_022241, DVH24_025073, DVH24_023997, DVH24_035707, DVH24_008809, DVH24_035638, DVH24_036051, DVH24_026697, DVH24_002844, DVH24_003034, DVH24_023228, DVH24_022267
Mixed, incl. Hydrophobic seed protein domain, and ESC/E(Z) complex: DVH24_027922, DVH24_022241, DVH24_025073, DVH24_023997, DVH24_036051, DVH24_026697, DVH24_002844, DVH24_022267
Mixed, incl. PGBD-like superfamily, and Globin: DVH24_016398, DVH24_012849, DVH24_042269, DVH24_031825, DVH24_001234, DVH24_021543
Mixed, incl. Peptidase M10A, cysteine switch, zinc binding site, and Globin: DVH24_037156, DVH24_012851, DVH24_023874, DVH24_021540, DVH24_003018
Mixed, incl. Putative peptidoglycan binding domain, and Globin: DVH24_012243, DVH24_030307, DVH24_005314, DVH24_014470, GLB1
DDE transposase sub-family, and Uncharacterised protein family Ycf2: DVH24_016595, DVH24_023497, DVH24_002564, DVH24_039094, DVH24_022281
Mixed, incl. Domain of unknown function DUF4217, and Helicase conserved C-terminal domain: DVH24_037487, DVH24_029556, DVH24_027105, DVH24_035392, DVH24_034064
Metalloexopeptidase activity, and Berberine/berberine-like: DVH24_031181, DVH24_027961, DVH24_027889, DVH24_007346, DVH24_013080, DVH24_018870, DVH24_029363, DVH24_029806, DVH24_019978, DVH24_019349, DVH24_002128, DVH24_041041, DVH24_005026, DVH24_005201, DVH24_041893, DVH24_009284, DVH24_034389, DVH24_042583, DVH24_013948, DVH24_010125, DVH24_011183, DVH24_011192, DVH24_011188, DVH24_011179, DVH24_037776, DVH24_011177, DVH24_011187, DVH24_038643, DVH24_038619, DVH24_038639, DVH24_023357, DVH24_026179, DVH24_026573
Metalloexopeptidase activity, and Berberine/berberine-like: DVH24_027961, DVH24_013080, DVH24_018870, DVH24_029363, DVH24_029806, DVH24_019978, DVH24_019349, DVH24_002128, DVH24_005026, DVH24_005201, DVH24_041893, DVH24_009284, DVH24_034389, DVH24_042583, DVH24_013948, DVH24_010125, DVH24_011183, DVH24_011192, DVH24_011188, DVH24_011179, DVH24_037776, DVH24_011177, DVH24_011187, DVH24_038643, DVH24_038619, DVH24_038639, DVH24_026573
Mixed, incl. Metallocarboxypeptidase activity, and Berberine/berberine-like: DVH24_027961, DVH24_013080, DVH24_018870, DVH24_029363, DVH24_019349, DVH24_002128, DVH24_005026, DVH24_005201, DVH24_041893, DVH24_009284, DVH24_034389, DVH24_042583, DVH24_013948, DVH24_010125, DVH24_011183, DVH24_011179, DVH24_037776, DVH24_011177, DVH24_011187, DVH24_038643, DVH24_038639
Mixed, incl. Metallocarboxypeptidase activity, and Oxysterol-binding protein, conserved site: DVH24_027961, DVH24_013080, DVH24_018870, DVH24_029363, DVH24_019349, DVH24_002128, DVH24_005026, DVH24_005201, DVH24_009284, DVH24_034389, DVH24_042583, DVH24_011179, DVH24_037776, DVH24_011187, DVH24_038643
Metallocarboxypeptidase activity, and Oxysterol-binding protein, conserved site: DVH24_013080, DVH24_018870, DVH24_029363, DVH24_019349, DVH24_002128, DVH24_005201, DVH24_009284, DVH24_042583, DVH24_037776, DVH24_011187
Glutamate carboxypeptidase 2-like, and Oxysterol-binding protein, conserved site: DVH24_018870, DVH24_029363, DVH24_019349, DVH24_002128, DVH24_042583
Collagen catabolic process, and Lateral organ boundaries, LOB: DVH24_041692, DVH24_024377, DVH24_038413, DVH24_025927, DVH24_022910
Circadian regulation of translation, and Proteasome assembly chaperone 4: DVH24_037192, DVH24_025304, DVH24_015052, DVH24_022338, DVH24_022337
HAUS complex, and Divergent PAP2 family: DVH24_028123, DVH24_031461, DVH24_037359, DVH24_028953, DVH24_019702, DVH24_005050, DVH24_004864, DVH24_003314, DVH24_036825, DVH24_027287, DVH24_002554, DVH24_021979, DVH24_028504, DVH24_034765, DVH24_000225, DVH24_031656, DVH24_000224, DVH24_032066, DVH24_032061, DVH24_032060, DVH24_013772, DVH24_010291, DVH24_010962, DVH24_010298, DVH24_010297, DVH24_002657, DVH24_004100, DVH24_015402, DVH24_004137, DVH24_025755, DVH24_017594, DVH24_025760, COL16
HAUS complex, and RBM42, RNA recognition motif: DVH24_028123, DVH24_031461, DVH24_037359, DVH24_028953, DVH24_019702, DVH24_005050, DVH24_004864, DVH24_036825, DVH24_027287, DVH24_028504, DVH24_000225, DVH24_031656, DVH24_000224, DVH24_032066, DVH24_032060, DVH24_013772, DVH24_010291, DVH24_010298, DVH24_010297, DVH24_002657, DVH24_015402, DVH24_004137, DVH24_025755, DVH24_017594, DVH24_025760, COL16
HAUS complex, and RBM42, RNA recognition motif: DVH24_028123, DVH24_031461, DVH24_037359, DVH24_019702, DVH24_005050, DVH24_004864, DVH24_036825, DVH24_027287, DVH24_028504, DVH24_000225, DVH24_031656, DVH24_000224, DVH24_032066, DVH24_032060, DVH24_010291, DVH24_010298, DVH24_010297, DVH24_002657, DVH24_015402, DVH24_004137, COL16
HAUS complex, and RBM42, RNA recognition motif: DVH24_037359, DVH24_019702, DVH24_005050, DVH24_004864, DVH24_036825, DVH24_027287, DVH24_028504, DVH24_031656, DVH24_010291, DVH24_010298, DVH24_010297, DVH24_002657, COL16
HAUS augmin-like complex subunit 3, and HAUS augmin-like complex subunit 6 N-terminus: DVH24_019702, DVH24_031656, DVH24_010291, DVH24_010297, DVH24_002657
HAUS augmin-like complex subunit 4, and AUGMIN subunit 5, plant: DVH24_028123, DVH24_031461, DVH24_000225, DVH24_032066, DVH24_032060, DVH24_004137
Divergent PAP2 family, and AUGMIN subunit 5, plant: DVH24_003314, DVH24_002554, DVH24_021979, DVH24_034765, DVH24_032061, DVH24_010962, DVH24_004100
Mixed, incl. Preribosome, small subunit precursor, and RIO kinase, conserved site: DVH24_012961, DVH24_029561, DVH24_039243, DVH24_023622, DVH24_019600, DVH24_019875, DVH24_039796, DVH24_026971, DVH24_041852, DVH24_000432, DVH24_020770, DVH24_008518, DVH24_008784, DVH24_008664, DVH24_009025, DVH24_004032, DVH24_002595, DVH24_038261, DVH24_017550, DVH24_033867
Mixed, incl. Adenylate cyclase-modulating G protein-coupled receptor signaling pathway, and UDP-xylosyltransferase activity: DVH24_033746, DVH24_007457, DVH24_015684, DVH24_015683, DVH24_028979, DVH24_012719, DVH24_012717, DVH24_029965, DVH24_029532, DVH24_019220, DVH24_040966, DVH24_003748, DVH24_017100, DVH24_042247, DVH24_035244, DVH24_020991, DVH24_020527, DVH24_020525, DVH24_014176, DVH24_014177, DVH24_009168, DVH24_030431, DVH24_003057, DVH24_003174, DVH24_038344, DVH24_018223, DVH24_009809, DVH24_026387, DVH24_012720
GTPase complex, and AAA domain-containing protein, R3H domain: DVH24_015684, DVH24_015683, DVH24_028979, DVH24_029965, DVH24_003748, DVH24_017100, DVH24_014177, DVH24_009168, DVH24_030431, DVH24_003057, DVH24_038344
Stage III sporulation protein AA, AAA+ ATPase domain, and G protein alpha subunit: DVH24_029965, DVH24_003748, DVH24_017100, DVH24_014177, DVH24_009168, DVH24_030431
Adenylate cyclase-modulating G protein-coupled receptor signaling pathway, and RGS domain: DVH24_033746, DVH24_012717, DVH24_029532, DVH24_040966, DVH24_042247, DVH24_020991, DVH24_020527, DVH24_020525, DVH24_003174, DVH24_018223, DVH24_026387, DVH24_012720
Mixed, incl. RGS domain, and Plant G-protein, alpha subunit: DVH24_033746, DVH24_012717, DVH24_029532, DVH24_040966, DVH24_042247, DVH24_020991, DVH24_020525
RIO kinase, and Preribosome, small subunit precursor: DVH24_012961, DVH24_039243, DVH24_023622, DVH24_019875, DVH24_039796, DVH24_026971, DVH24_041852, DVH24_000432, DVH24_020770, DVH24_008518, DVH24_009025, DVH24_004032, DVH24_038261, DVH24_017550, DVH24_033867
Mixed, incl. Response to photooxidative stress, and Petal formation-expressed: DVH24_027875, DVH24_037306, DVH24_031234, DVH24_004641, DVH24_032962, DVH24_026911, DVH24_016951, DVH24_022013, DVH24_021757, DVH24_017104, DVH24_022014, DVH24_035256, DVH24_020688, DVH24_033142, DVH24_010980, DVH24_037857, DVH24_011496, DVH24_001169, DVH24_003025, DVH24_023193, DVH24_022397
Response to photooxidative stress, and Synaptotagmin, plant: DVH24_027875, DVH24_037306, DVH24_031234, DVH24_004641, DVH24_022013, DVH24_021757, DVH24_017104, DVH24_022014, DVH24_010980, DVH24_001169
Domain of unknown function DUF4220, and Synaptotagmin, plant: DVH24_027875, DVH24_031234, DVH24_004641, DVH24_021757, DVH24_001169
Mixed, incl. Petal formation-expressed, and Peptidase M50B-like: DVH24_026911, DVH24_016951, DVH24_035256, DVH24_020688, DVH24_033142, DVH24_037857, DVH24_011496, DVH24_003025, DVH24_023193, DVH24_022397
Preribosome, small subunit precursor: DVH24_012961, DVH24_023622, DVH24_019875, DVH24_038261, DVH24_017550
Protein of unknown function (DUF616), and Seed dormancy control: DVH24_026911, DVH24_020688, DVH24_037857, DVH24_003025, DVH24_023193
Mostly uncharacterized, incl. Receptor-like cytosolic serine/threonine-protein kinase RBK1/2/STUNTED, and Alternative respiration: DVH24_027826, DVH24_036989, DVH24_030976, DVH24_018714, DVH24_012026, DVH24_016733, DVH24_029202, DVH24_001745, DVH24_040854, DVH24_040730, DVH24_036327, DVH24_035124, DVH24_003710, DVH24_041697, DVH24_032869, DVH24_041630, DVH24_041649, DVH24_041741, DVH24_016948, DVH24_017056, DVH24_028652, DVH24_034543, DVH24_032346, DVH24_035204, DVH24_020792, DVH24_020793, DVH24_033155, DVH24_020280, DVH24_020097, DVH24_035205, DVH24_033259, DVH24_026721, DVH24_002706, DVH24_003101, DVH24_038838, DVH24_038436, DVH24_026326, DVH24_026406, DVH24_017826, DVH24_009871
Mostly uncharacterized, incl. Alternative respiration, and Growth factor receptor cysteine-rich domain superfamily: DVH24_027826, DVH24_036989, DVH24_030976, DVH24_018714, DVH24_012026, DVH24_029202, DVH24_001745, DVH24_040730, DVH24_036327, DVH24_035124, DVH24_003710, DVH24_041697, DVH24_032869, DVH24_041630, DVH24_041649, DVH24_041741, DVH24_016948, DVH24_017056, DVH24_028652, DVH24_020792, DVH24_020793, DVH24_033155, DVH24_020280, DVH24_020097, DVH24_033259, DVH24_026721, DVH24_002706, DVH24_003101, DVH24_038838, DVH24_026326, DVH24_017826, DVH24_009871
Mostly uncharacterized, incl. Legume lectin, alpha chain, conserved site, and Receptor-like cytosolic serine/threonine-protein kinase RBK1/2/STUNTED: DVH24_027826, DVH24_030976, DVH24_018714, DVH24_012026, DVH24_029202, DVH24_001745, DVH24_036327, DVH24_035124, DVH24_032869, DVH24_041630, DVH24_041649, DVH24_028652, DVH24_020793, DVH24_020097, DVH24_033259, DVH24_026721, DVH24_002706, DVH24_003101
